Lysine biosynthesis in Pelistega ratti NLN63

Genome GCF_009833965.1 (Betaproteobacteria); 9 of 12 orthologous groups present.

- MetL1, Aspartate kinase (COG0527; EC 2.7.2.4): F9B76_RS00190 (WP_159990269.1, 419 aa)
- Asd, Aspartate-semialdehyde dehydrogenase (COG0136; EC 1.2.1.11): F9B76_RS01295 (WP_159990456.1, 376 aa), F9B76_RS02335 (WP_159990643.1, 372 aa)
- DapA, 4-hydroxy-tetrahydrodipicolinate synthase (COG0329; EC 4.3.3.7): F9B76_RS00355 (WP_159990298.1, 300 aa)
- DapB, 4-hydroxy-tetrahydrodipicolinate reductase (COG0289; EC 1.17.1.8): F9B76_RS10130 (WP_159991993.1, 263 aa)
- DapD, Tetrahydrodipicolinate N-succinyltransferase (COG2171; EC 2.3.1.117): F9B76_RS01340 (WP_159992043.1, 273 aa)
- DapF, Diaminopimelate epimerase (COG0253; EC 5.1.1.7): F9B76_RS07735 (WP_159991599.1, 291 aa)
- LysA, Diaminopimelate decarboxylase (COG0019; EC 4.1.1.20): F9B76_RS07575 (WP_159991570.1, 428 aa)
- ARO8, 2-aminoadipate aminotransferase (COG1167; EC 2.6.1.39): F9B76_RS00500 (WP_159992024.1, 397 aa)
- LysX, LysW-2-aminoadipate ligase (COG0189; EC 6.3.2.43): F9B76_RS00400 (WP_159992022.1, 318 aa), F9B76_RS09950 (WP_159991969.1, 269 aa)
Not found in this genome: AbgB (COG1473), Lys2b (COG3320), Saccharopine reductase (COG1748)
